Pathway: Nucleotide excision repair - Shigella sonnei Ss046
KEGG pathway ssn03420
Organism: Shigella sonnei Ss046 (Prokaryotes > Bacteria > Enterobacteria > Shigella)
Genes are placed on KEGG's reference pathway by orthology. The organism may not use every step.
Class: Genetic Information Processing > Replication and repair

[Genes]
* mfd (SSON_1134): transcription-repair coupling factor [K03723; EC 5.6.2.4]
* uvrA (SSON_4238): excision nuclease subunit A [K03701]
* uvrB (SSON_0758): DNA repair excision nuclease subunit B [K03702]
* uvrC (SSON_1205): excinuclease ABC, subunit C [K03703]
* uvrD (SSON_3986): DNA-dependent ATPase I and helicase II [K03657; EC 5.6.2.4]
* polA (SSON_4036): DNA polymerase I [K02335; EC 2.7.7.7]
* lig (SSON_2500): DNA ligase [K01972; EC 6.5.1.2]
* yicF (SSON_3759): putative enzyme [K01972; EC 6.5.1.2]
